L-proline degradation into L-glutamate in Xylaria multiplex

Class: Amino-acid degradation. Proteins placed by automatic annotation (unreviewed entries).

Sub-pathway: L-glutamate from L-proline
Step 2 of 2: L-glutamate gamma-semialdehyde dehydrogenase (EC 1.2.1.88). Genes: GQX73_g41 (A0A7C8J2L5), GQX73_g2630 (A0A7C8MQ53)
  L-glutamate 5-semialdehyde + NAD(+) + H2O = L-glutamate + NADH + 2 H(+) [RHEA:30235]
